CRISPR-Cas system in Morococcus cerebrosus CIP 81.93

Genome GCF_022749515.1 (Betaproteobacteria); 8 of 46 orthologous groups present.

- Cas3, CRISPR-Cas type I system-associated endonuclease/helicase Cas3 (COG1203): MON37_RS04225 (WP_039405448.1, 834 aa)
- Cas2, CRISPR/Cas system-associated endoribonuclease Cas2 (COG1343): MON37_RS04260 (WP_003685729.1, 97 aa)
- Cas4, CRISPR/Cas system-associated exonuclease Cas4, RecB family (COG1468): MON37_RS04245 (WP_039405438.1, 216 aa)
- Cas1, CRISPR-Cas system-associated integrase Cas1 (COG1518): MON37_RS04255 (WP_039405433.1, 337 aa)
- Cas5, CRISPR/Cas system-associated protein Cas5, RAMP superfamily (COG1688): MON37_RS04230 (WP_039405445.1, 214 aa)
- Csa3, CRISPR-associated protein Csa3, CARF domain (COG3415): MON37_RS00660 (WP_242883587.1, 282 aa), MON37_RS02330 (WP_242883592.1, 282 aa), MON37_RS02850 (WP_242883819.1, 262 aa), MON37_RS02870 (WP_242883759.1, 282 aa), MON37_RS05835 (WP_242883807.1, 282 aa), MON37_RS05900 (WP_242883808.1, 282 aa), MON37_RS08850 (WP_242883611.1, 282 aa), MON37_RS09375 (WP_242883626.1, 282 aa), MON37_RS11580 (WP_242883686.1, 282 aa)
- Cas7, CRISPR-Cas system type I effector complex subunit Cas7,  RAMP superfamily (COG3649): MON37_RS04240 (WP_039405441.1, 283 aa)
- Cas8c, CRISPR-Cas system type I-C effector complex large subunit Cas8c (COG5941): MON37_RS04235 (WP_039405443.1, 587 aa)
Not found in this genome: Csm5 (COG1332), Cmr4 (COG1336), Csm3 (COG1337), Cas10 (COG1353), Cmr1 (COG1367), Csm2 (COG1421), Csx1 (COG1517), Csm4 (COG1567), Cas6 (COG1583), Cmr6 (COG1604), Cmr3 (COG1769), Cas7 (COG1857), Cas3 (COG2254), Cmr5 (COG3337), Cas9 (COG3513), Csm6 (COG4006), Cas4 (COG4343), Cas6a (COG5551), Cas10d (COG5930), Cas12a (COG5931), Cas3f (COG5932), Cas5f (COG5933), Cas6e (COG5934), Cas6f (COG5935), Cas7f (COG5936), Cas8a4 (COG5937), Cas8b1 (COG5938), Cas8b2 (COG5939), Cas8b3 (COG5940), Cas8e (COG5942), Cas8f (COG5943), Cas8g1 (COG5944), Csb1gr7 (COG5945), Csb5gr5 (COG5946), Csc1gr5 (COG5947), Csc2gr7 (COG5948), Cse2gr11 (COG5949), Csx10gr5 (COG5950)
